A KEGG organism pathway
Organism: Oceaniradius stylonematis (Prokaryotes > Bacteria > Alphaproteobacteria > Oceaniradius)
The steps and any description are KEGG's general ones. This genome's genes are matched to them by orthology.

Reactions
  D-Ornithine <=> 5-Amino-2-oxopentanoic acid. D-Ornithine + 2-Oxo acid <=> 5-Amino-2-oxopentanoic acid + D-Amino acid (R02459, EC 2.6.1.21). Catalysed by D-alanine transaminase: ABWH87_08775.
  D-Arginine <=> 5-Guanidino-2-oxopentanoate. D-Arginine + 2-Oxo acid <=> 5-Guanidino-2-oxopentanoate + D-Amino acid (R02924, EC 2.6.1.21). Catalysed by D-alanine transaminase: ABWH87_08775.
  L-Alanine <=> D-Alanine (R00401, EC 5.1.1.1). Catalysed by alanine racemase: alr (ABWH87_05055).
  D-Alanine <=> Pyruvate. D-Alanine + 2-Oxoglutarate <=> Pyruvate + D-Glutamate (R01148, EC 2.6.1.21). Catalysed by D-alanine transaminase: ABWH87_08775.
  D-Alanine => D-Alanyl-D-alanine. ATP + 2 D-Alanine <=> ADP + Orthophosphate + D-Alanyl-D-alanine (R01150, EC 6.3.2.4). Catalysed by D-alanine-D-alanine ligase: ABWH87_12195.
  D-Alanine <=> Pyruvate. D-Amino acid + Pyruvate <=> 2-Oxo acid + D-Alanine (R01344, EC 2.6.1.21). Catalysed by D-alanine transaminase: ABWH87_08775.
  L-Aspartate <=> D-Aspartate (R00491, EC 5.1.1.13). Catalysed by aspartate racemase: ABWH87_16165.
  D-Glutamine => D-Glutamate. D-Glutamine + H2O <=> D-Glutamate + Ammonia (R01579, EC 3.5.1.2). Catalysed by phosphoribosylformylglycinamidine synthase subunit PurQ / glutaminase: purQ (ABWH87_07440).
  D-Glutamate => UDP-N-acetylmuramoyl-L-alanyl-D-glutamate. ATP + UDP-N-acetylmuramoyl-L-alanine + D-Glutamate <=> ADP + Orthophosphate + UDP-N-acetylmuramoyl-L-alanyl-D-glutamate (R02783, EC 6.3.2.9). Catalysed by UDP-N-acetylmuramoylalanine--D-glutamate ligase: murD (ABWH87_12250).
  N-Acetyl-D-glutamate <=> N-Acetyl-L-glutamate (R13097, EC 5.1.1.25). Catalysed by L-Ala-D/L-Glu epimerase / N-acetyl-D-glutamate racemase: dgcA (ABWH87_09465).
  L-Glutamate <=> D-Glutamate (R00260, EC 5.1.1.3). Catalysed by glutamate racemase: murI (ABWH87_07355).
  D-Phenylalanine => Phenylpyruvate. D-Phenylalanine + H2O + Quinone <=> Phenylpyruvate + Ammonia + Hydroquinone (R01374, EC 1.4.5.1). Catalysed by D-amino-acid dehydrogenase: ABWH87_16680.
  D-Phenylalanine <=> Phenylpyruvate. D-Phenylalanine + 2-Oxoglutarate <=> Phenylpyruvate + D-Glutamate (R01582, EC 2.6.1.21). Catalysed by D-alanine transaminase: ABWH87_08775.
  LL-2,6-Diaminoheptanedioate <=> meso-2,6-Diaminoheptanedioate (R02735, EC 5.1.1.7). Catalysed by diaminopimelate epimerase: dapF (ABWH87_15970).
  meso-2,6-Diaminoheptanedioate => L-Lysine. meso-2,6-Diaminoheptanedioate <=> L-Lysine + CO2 (R00451, EC 4.1.1.20). Catalysed by diaminopimelate decarboxylase: lysA (ABWH87_15785).
  D-Lysine => 6-Amino-2-oxohexanoate. D-Lysine + 2-Oxo acid <=> 6-Amino-2-oxohexanoate + D-Amino acid (R02851, EC 2.6.1.21). Catalysed by D-alanine transaminase: ABWH87_08775.

The pathway described above: D-Amino acid metabolism - Oceaniradius stylonematis
KEGG pathway ost00470
Class: Metabolism > Metabolism of other amino acids
